Organism: Jannaschia seohaensis. Proteins placed by automatic annotation (unreviewed entries).

Sub-pathway: alpha-ribazole from 5,6-dimethylbenzimidazole
Step 1 of 2: nicotinate-nucleotide--dimethylbenzimidazole phosphoribosyltransferase (EC 2.4.2.21). Genes: cobT (BCF38_101919, A0A2Y9C413)
  5,6-dimethylbenzimidazole + nicotinate beta-D-ribonucleotide = alpha-ribazole 5'-phosphate + nicotinate + H(+) [RHEA:11196]

Pathway: alpha-ribazole biosynthesis (nucleoside biosynthesis) in Jannaschia seohaensis.
